Chloroalkane and chloroalkene degradation - Bacillus nitratireducens
KEGG pathway bnt00625
Organism: Bacillus nitratireducens (Prokaryotes > Bacteria > Bacilli > Bacillus)
Projected from a reference pathway through KEGG orthologs, so not all of it need apply to this organism.
Class: Metabolism > Xenobiotics biodegradation and metabolism

Reactions:
* Chloroacetaldehyde => Chloroacetic acid. Chloroacetaldehyde + NAD+ + H2O <=> Chloroacetic acid + NADH + H+ (R05286, EC 1.2.1.3). Catalysed by aldehyde dehydrogenase (NAD+): GSN03_06520, GSN03_13660, dhaS (GSN03_16805), GSN03_27000.
* Chloroacetic acid => Glycolate. Chloroacetic acid + H2O <=> Glycolate + Hydrochloric acid (R05287, EC 3.8.1.2). Catalysed by 2-haloacid dehalogenase: GSN03_15900, GSN03_25910.
* trans-3-Chloro-2-propene-1-ol => trans-3-Chloroallyl aldehyde. trans-3-Chloro-2-propene-1-ol + NAD+ <=> trans-3-Chloroallyl aldehyde + NADH + H+ (R05233, EC 1.1.1.1). Catalysed by acetaldehyde dehydrogenase / alcohol dehydrogenase: adhE (GSN03_20795); alcohol dehydrogenase, propanol-preferring: adhP (GSN03_10885).
* trans-3-Chloroallyl aldehyde => trans-3-Chloroacrylic acid. trans-3-Chloroallyl aldehyde + H2O <=> trans-3-Chloroacrylic acid + 2 H+ (R05237, EC 1.2.1.3). Catalysed by aldehyde dehydrogenase (NAD+): GSN03_06520, GSN03_13660, dhaS, GSN03_27000.
* cis-3-Chloro-2-propene-1-ol => cis-3-Chloroallyl aldehyde. cis-3-Chloro-2-propene-1-ol + NAD+ <=> cis-3-Chloroallyl aldehyde + NADH + H+ (R05234, EC 1.1.1.1). Catalysed by acetaldehyde dehydrogenase / alcohol dehydrogenase: adhE; alcohol dehydrogenase, propanol-preferring: adhP.
* cis-3-Chloroallyl aldehyde => cis-3-Chloroacrylic acid. cis-3-Chloroallyl aldehyde + H2O <=> cis-3-Chloroacrylic acid + 2 H+ (R05238, EC 1.2.1.3). Catalysed by aldehyde dehydrogenase (NAD+): GSN03_06520, GSN03_13660, dhaS, GSN03_27000.
